RNA processing > organelle machinery > pre-mRNA splicing > plastidial RNA splicing > splicing factor (OTP70)
Ananas comosus, MapMan bin assignment (PLAZA 5.0)

Identifier: 16.11.4.1.5
Parent bin: RNA processing > organelle machinery > pre-mRNA splicing > plastidial RNA splicing

Genes assigned to this bin (1):
- LOC109715014 (pentatricopeptide repeat-containing protein At4g25270, chloroplastic)
